L-methionine biosynthesis via salvage pathway in Streptomyces fodineus

Class: Amino-acid biosynthesis. Proteins placed by automatic annotation (unreviewed entries).

Sub-pathway: L-methionine from S-methyl-5-thio-alpha-D-ribose 1-phosphate
Step 1 of 6: S-methyl-5-thioribose-1-phosphate isomerase (EC 5.3.1.23). Genes: mtnA (BFF78_25425, A0A1D7YEA5)
  5-(methylsulfanyl)-alpha-D-ribose 1-phosphate = 5-(methylsulfanyl)-D-ribulose 1-phosphate [RHEA:19989]
